Oxidative phosphorylation in Aureibacillus halotolerans

Class: Energy metabolism. Proteins placed by automatic annotation (unreviewed entries).

Member: cytochrome-c oxidase (EC 7.1.1.9). Genes: EV213_102315 (A0A4R6UGL9)
  4 Fe(II)-[cytochrome c] + O2 + 8 H(+)(in) = 4 Fe(III)-[cytochrome c] + 2 H2O + 4 H(+)(out) [RHEA:11436]
Member. Genes: EV213_101139 (A0A4R6U824)
  2 a quinol + O2 = 2 a quinone + 2 H2O [RHEA:55376]
